Organism: Sporosarcina ureilytica. Proteins placed by automatic annotation (unreviewed entries).

Sub-pathway: XMP from IMP
Step 1 of 1: IMP dehydrogenase (EC 1.1.1.205). Genes: guaB (BI350_01105, A0A1D8JCB6)
  IMP + NAD(+) + H2O = XMP + NADH + H(+) [RHEA:11708]

Pathway: XMP biosynthesis via de novo pathway (purine metabolism) in Sporosarcina ureilytica.
